Organism: Limnobaculum parvum. Proteins placed by automatic annotation (unreviewed entries).

Sub-pathway: 1-deoxy-D-xylulose 5-phosphate from D-glyceraldehyde 3-phosphate and pyruvate
Step 1 of 1: 1-deoxy-D-xylulose-5-phosphate synthase (EC 2.2.1.7). Genes: dxs (HYN51_15095, A0A2Y9U0Z6)
  D-glyceraldehyde 3-phosphate + pyruvate + H(+) = 1-deoxy-D-xylulose 5-phosphate + CO2 [RHEA:12605]

Pathway: 1-deoxy-D-xylulose 5-phosphate biosynthesis (metabolic intermediate biosynthesis) in Limnobaculum parvum.
